Cell cycle organisation > DNA replication > elongation > DNA polymerase alpha complex
Actinidia chinensis, MapMan bin assignment (PLAZA 5.0)

Identifier: 13.2.3.1
Parent bin: Cell cycle organisation > DNA replication > elongation
Child terms with annotated genes: Cell cycle organisation > DNA replication > elongation > DNA polymerase alpha complex > catalytic component POLA1 (1); Cell cycle organisation > DNA replication > elongation > DNA polymerase alpha complex > replication fork tethering component POLA2 (1); Cell cycle organisation > DNA replication > elongation > DNA polymerase alpha complex > primase component POLA3 (1); Cell cycle organisation > DNA replication > elongation > DNA polymerase alpha complex > primase component POLA4 (3)

Cell cycle organisation > DNA replication > elongation > DNA polymerase alpha complex > catalytic component POLA1 (1):
Actinidia12045

Cell cycle organisation > DNA replication > elongation > DNA polymerase alpha complex > replication fork tethering component POLA2 (1):
Actinidia33261

Cell cycle organisation > DNA replication > elongation > DNA polymerase alpha complex > primase component POLA3 (1):
- Actinidia09628

Cell cycle organisation > DNA replication > elongation > DNA polymerase alpha complex > primase component POLA4 (3):
Actinidia27323 Actinidia27324 Actinidia27332
